AMP biosynthesis via salvage pathway in Sulfurimonas sediminis

Class: Purine metabolism. Proteins placed by automatic annotation (unreviewed entries).

Sub-pathway: AMP from ADP
Step 1 of 1: adenylate kinase (EC 2.7.4.3). Genes: adk (FJR45_06080, A0A7M1B1E0), adk (FJR45_06090, A0A7M1B1E5)
  AMP + ATP = 2 ADP [RHEA:12973]

Sub-pathway: AMP from adenine
Step 1 of 1: adenine phosphoribosyltransferase (EC 2.4.2.7). Genes: apt (FJR45_05920, A0A7M1B4S1)
  AMP + diphosphate = 5-phospho-alpha-D-ribose 1-diphosphate + adenine [RHEA:16609]
